A KEGG organism pathway
Organism: Neodiprion pinetum (white pine sawfly) (Eukaryotes > Animals > Insects > Hymenoptera)
The steps and any description are KEGG's general ones. This genome's genes are matched to them by orthology.

Reactions:
- 1D-myo-Inositol 3-phosphate => myo-Inositol. 1D-myo-Inositol 3-phosphate + H2O <=> myo-Inositol + Orthophosphate (R01187, EC 3.1.3.25). Catalysed by myo-inositol-1(or 4)-monophosphatase: 124212947, 124214588, 124214589, 124214590, 124214591.
- myo-Inositol + CDP-diacylglycerol => 1-Phosphatidyl-D-myo-inositol. CDP-diacylglycerol + myo-Inositol <=> CMP + 1-Phosphatidyl-D-myo-inositol (R01802, EC 2.7.8.11). Catalysed by CDP-diacylglycerol--inositol 3-phosphatidyltransferase: Pis (124215178).
- 1-Phosphatidyl-D-myo-inositol => 1,2-Diacyl-sn-glycerol + Inositol 1-phosphate. 1-Phosphatidyl-D-myo-inositol + H2O <=> Inositol 1-phosphate + 1,2-Diacyl-sn-glycerol (R03332, EC 3.1.4.11). Catalysed by phosphatidylinositol phospholipase C, gamma-1: 124213005, sl (124213441); phosphatidylinositol phospholipase C, beta: Plc21C (124215548), 124221219, 124224744; phosphatidylinositol phospholipase C, epsilon: 124216798.
- Inositol 1-phosphate => myo-Inositol. Inositol 1-phosphate + H2O <=> myo-Inositol + Orthophosphate (R01185, EC 3.1.3.25). Catalysed by myo-inositol-1(or 4)-monophosphatase: 124212947, 124214588, 124214589, 124214590, 124214591.
- 1,2-Diacyl-sn-glycerol => Phosphatidate. ATP + 1,2-Diacyl-sn-glycerol <=> ADP + Phosphatidate (R02240, EC 2.7.1.107). Catalysed by diacylglycerol kinase (ATP): 124210784, Dgk (124211306), Dgkepsilon (124218753), rdgA (124221615).
- Phosphatidate => CDP-diacylglycerol. CTP + Phosphatidate <=> Diphosphate + CDP-diacylglycerol (R01799, EC 2.7.7.41). Catalysed by phosphatidate cytidylyltransferase: Cds (124210809).
- 1-Phosphatidyl-D-myo-inositol => 1-Phosphatidyl-1D-myo-inositol 4-phosphate. ATP + 1-Phosphatidyl-D-myo-inositol <=> ADP + 1-Phosphatidyl-1D-myo-inositol 4-phosphate (R03361, EC 2.7.1.67). Catalysed by phosphatidylinositol 4-kinase A: Pi4KIIIalpha (124214032); phosphatidylinositol 4-kinase type 2: 124221566.
- 1-Phosphatidyl-1D-myo-inositol 4-phosphate => 1-Phosphatidyl-D-myo-inositol 4,5-bisphosphate. ATP + 1-Phosphatidyl-1D-myo-inositol 4-phosphate <=> ADP + 1-Phosphatidyl-D-myo-inositol 4,5-bisphosphate (R03469, EC 2.7.1.68). Catalysed by 1-phosphatidylinositol-4-phosphate 5-kinase: PIP5K59B (124213667).
- 1-Phosphatidyl-D-myo-inositol 4,5-bisphosphate => D-myo-Inositol 1,4,5-trisphosphate + 1,2-Diacyl-sn-glycerol. 1-Phosphatidyl-D-myo-inositol 4,5-bisphosphate + H2O <=> D-myo-Inositol 1,4,5-trisphosphate + 1,2-Diacyl-sn-glycerol (R03435, EC 3.1.4.11). Catalysed by phosphatidylinositol phospholipase C, gamma-1: 124213005, sl; phosphatidylinositol phospholipase C, beta: Plc21C, 124221219, 124224744; phosphatidylinositol phospholipase C, epsilon: 124216798.
- 1D-myo-Inositol 1,4-bisphosphate => myo-Inositol 4-phosphate. 1D-myo-Inositol 1,3,4-trisphosphate + H2O <=> D-myo-Inositol 3,4-bisphosphate + Orthophosphate (R03427, EC 3.1.3.57). Catalysed by inositol polyphosphate 1-phosphatase: Ipp (124215836).
- myo-Inositol 4-phosphate => myo-Inositol. myo-Inositol 4-phosphate + H2O <=> myo-Inositol + Orthophosphate (R01186, EC 3.1.3.25). Catalysed by myo-inositol-1(or 4)-monophosphatase: 124212947, 124214588, 124214589, 124214590, 124214591.
- D-myo-Inositol 1,4,5-trisphosphate => 1D-myo-Inositol 1,3,4,5-tetrakisphosphate. ATP + D-myo-Inositol 1,4,5-trisphosphate <=> ADP + 1D-myo-Inositol 1,3,4,5-tetrakisphosphate (R03433, EC 2.7.1.127). Catalysed by 1D-myo-inositol-triphosphate 3-kinase: IP3K1 (124220370).
- 1D-myo-Inositol 1,3,4-trisphosphate => D-myo-Inositol 3,4-bisphosphate. 1D-myo-Inositol 1,4-bisphosphate + H2O <=> myo-Inositol 4-phosphate + Orthophosphate (R03393, EC 3.1.3.57). Catalysed by inositol polyphosphate 1-phosphatase: Ipp.
- 1D-myo-Inositol 1,3,4-trisphosphate => 1D-myo-Inositol 1,3,4,6-tetrakisphosphate. ATP + 1D-myo-Inositol 1,3,4-trisphosphate <=> ADP + 1D-myo-Inositol 1,3,4,6-tetrakisphosphate (R03429, EC 2.7.1.159). Catalysed by inositol-1,3,4-trisphosphate 5/6-kinase / inositol-tetrakisphosphate 1-kinase: 124221823.
- 1D-myo-Inositol 1,3,4,6-tetrakisphosphate => 1D-myo-Inositol 1,3,4,5,6-pentakisphosphate. ATP + 1D-myo-Inositol 1,3,4,6-tetrakisphosphate <=> ADP + 1D-myo-Inositol 1,3,4,5,6-pentakisphosphate (R03478, EC 2.7.1.140). Catalysed by inositol-polyphosphate multikinase: Ipk2 (124210682).
- Phytic acid => 1-Diphosinositol pentakisphosphate. ATP + Phytic acid <=> ADP + 1-Diphosinositol pentakisphosphate (R05799, EC 2.7.4.24). Catalysed by inositol-hexakisphosphate/diphosphoinositol-pentakisphosphate 1-kinase: l(1)G0196 (124217381).
- 1-Diphosinositol pentakisphosphate => 1D-myo-Inositol 1,5-bis(diphosphate) 2,3,4,6-tetrakisphosphate. ATP + 1-Diphosinositol pentakisphosphate <=> ADP + 1D-myo-Inositol 1,5-bis(diphosphate) 2,3,4,6-tetrakisphosphate (R10548, EC 2.7.4.21). Catalysed by inositol-hexakisphosphate 5-kinase: Ip6k (124220492).
- Phytic acid => 5-PP-InsP5. ATP + Phytic acid <=> ADP + 5-PP-InsP5 (R09087, EC 2.7.4.21). Catalysed by inositol-hexakisphosphate 5-kinase: Ip6k.
- 5-PP-InsP5 => 1D-myo-Inositol 1,5-bis(diphosphate) 2,3,4,6-tetrakisphosphate. ATP + 5-PP-InsP5 <=> ADP + 1D-myo-Inositol 1,5-bis(diphosphate) 2,3,4,6-tetrakisphosphate (R08964, EC 2.7.4.24). Catalysed by inositol-hexakisphosphate/diphosphoinositol-pentakisphosphate 1-kinase: l(1)G0196.
- 1D-myo-Inositol 1,3,4,5-tetrakisphosphate => 1D-myo-Inositol 1,3,4,5,6-pentakisphosphate. ATP + 1D-myo-Inositol 1,3,4,5-tetrakisphosphate <=> ADP + 1D-myo-Inositol 1,3,4,5,6-pentakisphosphate (R10953, EC 2.7.1.151). Catalysed by inositol-polyphosphate multikinase: Ipk2.
- D-myo-Inositol 1,4,5-trisphosphate => 1D-myo-Inositol 1,4,5,6-tetrakisphosphate. ATP + D-myo-Inositol 1,4,5-trisphosphate <=> ADP + 1D-myo-Inositol 1,4,5,6-tetrakisphosphate (R05800, EC 2.7.1.151). Catalysed by inositol-polyphosphate multikinase: Ipk2.
- 1D-myo-Inositol 1,4,5,6-tetrakisphosphate => 1D-myo-Inositol 1,3,4,5,6-pentakisphosphate. ATP + 1D-myo-Inositol 1,4,5,6-tetrakisphosphate <=> ADP + 1D-myo-Inositol 1,3,4,5,6-pentakisphosphate (R05801, EC 2.7.1.151). Catalysed by inositol-polyphosphate multikinase: Ipk2.
- 1-Phosphatidyl-D-myo-inositol 4,5-bisphosphate => 1-Phosphatidyl-1D-myo-inositol 4-phosphate. 1-Phosphatidyl-D-myo-inositol 4,5-bisphosphate + H2O <=> 1-Phosphatidyl-1D-myo-inositol 4-phosphate + Orthophosphate (R04404, EC 3.1.3.36). Catalysed by inositol polyphosphate 5-phosphatase INPP5B/F: Ocrl (124222796); synaptojanin: Synj (124220479).
- 1-Phosphatidyl-1D-myo-inositol 4-phosphate => 1-Phosphatidyl-1D-myo-inositol 3,4-bisphosphate. ATP + 1-Phosphatidyl-1D-myo-inositol 4-phosphate <=> ADP + 1-Phosphatidyl-1D-myo-inositol 3,4-bisphosphate (R05795, EC 2.7.1.154). Catalysed by phosphatidylinositol-4-phosphate 3-kinase: Pi3K68D (124221340); phosphoinositide-3-kinase regulatory subunit alpha/beta/delta: Pi3K21B (124220654).
- 1-Phosphatidyl-1D-myo-inositol 3-phosphate => 1-Phosphatidyl-D-myo-inositol. 1-Phosphatidyl-1D-myo-inositol 3-phosphate + H2O <=> 1-Phosphatidyl-D-myo-inositol + Orthophosphate (R03363, EC 3.1.3.67). Catalysed by phosphatidylinositol-3,4,5-trisphosphate 3-phosphatase and dual-specificity protein phosphatase PTEN: Pten (124224707).
- 1-Phosphatidyl-D-myo-inositol => 1-Phosphatidyl-1D-myo-inositol 3-phosphate. ATP + 1-Phosphatidyl-D-myo-inositol <=> ADP + 1-Phosphatidyl-1D-myo-inositol 3-phosphate (R03362, EC 2.7.1.137, 2.7.1.154). Catalysed by phosphatidylinositol 3-kinase: Pi3K59F (124221883); phosphatidylinositol-4-phosphate 3-kinase: Pi3K68D; phosphoinositide-3-kinase regulatory subunit alpha/beta/delta: Pi3K21B.
- 1-Phosphatidyl-1D-myo-inositol 3-phosphate => 1-Phosphatidyl-1D-myo-inositol 3,5-bisphosphate. ATP + 1-Phosphatidyl-1D-myo-inositol 3-phosphate <=> ADP + 1-Phosphatidyl-1D-myo-inositol 3,5-bisphosphate (R05802, EC 2.7.1.150). Catalysed by 1-phosphatidylinositol-3-phosphate 5-kinase: fab1 (124211540).
- 1-Phosphatidyl-1D-myo-inositol 3,5-bisphosphate => 1-Phosphatidyl-1D-myo-inositol 5-phosphate. 1-Phosphatidyl-1D-myo-inositol 3,5-bisphosphate + H2O <=> 1-Phosphatidyl-1D-myo-inositol 5-phosphate + Orthophosphate (R10928, EC 3.1.3.95). Catalysed by myotubularin-related protein 1/2: mtm (124214927); myotubularin-related protein 3/4: 124211375; myotubularin-related protein 6/7/8: Mtmr6 (124221956); myotubularin-related protein 14: EDTP (124220580).
- 1-Phosphatidyl-1D-myo-inositol 5-phosphate => 1-Phosphatidyl-D-myo-inositol 4,5-bisphosphate. ATP + 1-Phosphatidyl-1D-myo-inositol 5-phosphate <=> ADP + 1-Phosphatidyl-D-myo-inositol 4,5-bisphosphate (R05803, EC 2.7.1.149). Catalysed by 1-phosphatidylinositol-5-phosphate 4-kinase: PIP4K (124216707).
- 1-Phosphatidyl-D-myo-inositol 4,5-bisphosphate => Phosphatidylinositol-3,4,5-trisphosphate. ATP + 1-Phosphatidyl-D-myo-inositol 4,5-bisphosphate <=> ADP + Phosphatidylinositol-3,4,5-trisphosphate (R04545, EC 2.7.1.153). Catalysed by phosphatidylinositol-4,5-bisphosphate 3-kinase catalytic subunit alpha/beta/delta: Pi3K92E (124215968); phosphoinositide-3-kinase regulatory subunit alpha/beta/delta: Pi3K21B.
- Phosphatidylinositol-3,4,5-trisphosphate => 1-Phosphatidyl-D-myo-inositol 4,5-bisphosphate. Phosphatidylinositol-3,4,5-trisphosphate + H2O <=> 1-Phosphatidyl-D-myo-inositol 4,5-bisphosphate + Orthophosphate (R04513, EC 3.1.3.67). Catalysed by phosphatidylinositol-3,4,5-trisphosphate 3-phosphatase and dual-specificity protein phosphatase PTEN: Pten.
- 1-Phosphatidyl-D-myo-inositol 4,5-bisphosphate => 1-Phosphatidyl-1D-myo-inositol 5-phosphate. 1-Phosphatidyl-D-myo-inositol 4,5-bisphosphate + H2O <=> 1-Phosphatidyl-1D-myo-inositol 5-phosphate + Orthophosphate (R08981, EC 3.1.3.78). Catalysed by phosphatidylinositol-4,5-bisphosphate 4-phosphatase: 124223973.
- Phosphatidylinositol-3,4,5-trisphosphate => 1-Phosphatidyl-1D-myo-inositol 3,4-bisphosphate. Phosphatidylinositol-3,4,5-trisphosphate + H2O <=> 1-Phosphatidyl-1D-myo-inositol 3,4-bisphosphate + Orthophosphate (R09827, EC 3.1.3.36). Catalysed by inositol polyphosphate 5-phosphatase INPP5B/F: Ocrl; synaptojanin: Synj.
- 1-Phosphatidyl-1D-myo-inositol 4-phosphate => 1,2-Diacyl-sn-glycerol + 1D-myo-Inositol 1,4-bisphosphate. 1-Phosphatidyl-1D-myo-inositol 4-phosphate + H2O <=> 1D-myo-Inositol 1,4-bisphosphate + 1,2-Diacyl-sn-glycerol (R10952, EC 3.1.4.11). Catalysed by phosphatidylinositol phospholipase C, gamma-1: 124213005, sl; phosphatidylinositol phospholipase C, beta: Plc21C, 124221219, 124224744; phosphatidylinositol phospholipase C, epsilon: 124216798.
- 1-Phosphatidyl-1D-myo-inositol 4-phosphate => 1-Phosphatidyl-D-myo-inositol. 1-Phosphatidyl-1D-myo-inositol 4-phosphate + H2O <=> 1-Phosphatidyl-D-myo-inositol + Orthophosphate (R11680, EC 3.1.3.-). Catalysed by phosphatidylinositol 4-phosphatase: Sac1 (124215284); phosphatidylinositol 4-phosphatase: sp3 (124216114).
- 1-Phosphatidyl-D-myo-inositol => 1-Phosphatidyl-1D-myo-inositol 5-phosphate. ATP + 1-Phosphatidyl-D-myo-inositol <=> ADP + 1-Phosphatidyl-1D-myo-inositol 5-phosphate (R10951, EC 2.7.1.150). Catalysed by 1-phosphatidylinositol-3-phosphate 5-kinase: fab1.

Other genes on the map:
- 124221135: putative inositol monophosphatase 3 [K15759; EC 3.1.3.7]
- 124218647: inositol 1,4,5-trisphosphate receptor isoform X1 [K04958]
- Pkc53E (124216814): protein kinase [K02677; EC 2.7.11.13]

The pathway described above: Phosphatidylinositol signaling system - Neodiprion pinetum (white pine sawfly)
KEGG pathway npt04070
Class: Environmental Information Processing > Signal transduction
